Organism: Halalkalibacterium halodurans C-125. Proteins placed by automatic annotation (unreviewed entries).

Sub-pathway: glutaryl-CoA from L-lysine
Step 6 of 6: dihydrolipoyllysine-residue succinyltransferase (EC 2.3.1.61). Genes: BH2205 (Q9KAT2)
  N(6)-[(R)-dihydrolipoyl]-L-lysyl-[protein] + succinyl-CoA = N(6)-[(R)-S(8)-succinyldihydrolipoyl]-L-lysyl-[protein] + CoA [RHEA:15213]

Pathway: L-lysine degradation via saccharopine pathway (amino-acid degradation) in Halalkalibacterium halodurans C-125.
